2-deoxy-D-ribose 1-phosphate degradation in Clostridium vincentii

Class: Carbohydrate degradation. Proteins placed by automatic annotation (unreviewed entries).

Sub-pathway: D-glyceraldehyde 3-phosphate and acetaldehyde from 2-deoxy-alpha-D-ribose 1-phosphate
Step 2 of 2: deoxyribose-phosphate aldolase (EC 4.1.2.4). Genes: deoC (CLVI_29340, A0A2T0BAE9)
  2-deoxy-D-ribose 5-phosphate = D-glyceraldehyde 3-phosphate + acetaldehyde [RHEA:12821]
